One subsystem of AGORA2 Leuconostoc argentinum KCTC 3773, a genome-scale metabolic model of Leuconostoc argentinum KCTC 3773, version 2.01: 7 reactions and 6 genes.
Reactions are grouped by the subsystem they have in other AGORA2 strains.

- Cytidine + Water + proton => Ammonium + Uridine in the cytoplasm. Cytidine Deaminase (EC 3.5.4.5), encoded by g.28083.CDS.1612 or g.28083.CDS.903. Rhea 16072; KEGG R01878; MetaNetX MNXR97039.
- dCMP + Water + proton => dUMP + Ammonium in the cytoplasm. dCMP deaminase irreversible, encoded by g.28083.CDS.761.
- dCTP + 2 Water => dUMP + Ammonium + Diphosphate in the cytoplasm. dCTP aminohydrolase (dUMP-forming), encoded by g.28083.CDS.1612. MetaNetX MNXR93919.
- Deoxycytidine + Water + proton => Deoxyuridine + Ammonium in the cytoplasm. Deoxycytidine Deaminase (EC 3.5.4.5), encoded by g.28083.CDS.1612 or g.28083.CDS.903. Rhea 13436; KEGG R02485; MetaNetX MNXR97207.
- dUTP + Water => dUMP + proton + Diphosphate in the cytoplasm. DUTP Diphosphatase (EC 3.6.1.-, 3.6.1.23, 3.6.1.9), encoded by g.28083.CDS.523 or g.28083.CDS.1024. Rhea 10251; KEGG R02100; MetaNetX MNXR97822.
- 5,6-dihydrouracil + Nicotinamide adenine dinucleotide => proton + Nicotinamide adenine dinucleotide - reduced + uracil in the cytoplasm. 5, 6-Dihydrouracil:NAD+ Oxidoreductase (EC 1.3.1.1), encoded by g.28083.CDS.994. MetaNetX MNXR5810.
- proton + Nicotinamide adenine dinucleotide - reduced + Thymine => 5,6-dihydrothymine + Nicotinamide adenine dinucleotide in the cytoplasm. 5, 6-Dihydrothymine:NAD+ Oxidoreductase (EC 1.3.1.1), encoded by g.28083.CDS.994. KEGG R01414; MetaNetX MNXR105323.

Genes: g.28083.CDS.1612, g.28083.CDS.903, g.28083.CDS.761, g.28083.CDS.523, g.28083.CDS.1024, g.28083.CDS.994

Subsystem: Pyrimidine catabolism